# Valine, leucine and isoleucine biosynthesis - Dromaius novaehollandiae (emu)
KEGG pathway dne00290
Organism: Dromaius novaehollandiae (emu) (Eukaryotes > Animals > Birds > Palaeognathae)
Genes are placed on KEGG's reference pathway by orthology. The organism may not use every step.
Class: Metabolism > Amino acid metabolism

Reactions
* 3-Methyl-2-oxobutanoic acid => L-Valine. L-Valine + 2-Oxoglutarate <=> 3-Methyl-2-oxobutanoic acid + L-Glutamate (R01214, EC 2.6.1.42). Catalysed by branched-chain amino acid aminotransferase: BCAT1 (112978883).
* (S)-3-Methyl-2-oxopentanoic acid => L-Isoleucine. L-Isoleucine + 2-Oxoglutarate <=> (S)-3-Methyl-2-oxopentanoic acid + L-Glutamate (R02199, EC 2.6.1.42). Catalysed by branched-chain amino acid aminotransferase: BCAT1.
* L-Threonine => 2-Oxobutanoate. L-Threonine <=> 2-Oxobutanoate + Ammonia (R00996, EC 4.3.1.19). Catalysed by threonine dehydratase: 112993308; L-serine/L-threonine ammonia-lyase: SDSL (112994578).
* L-Leucine <=> 4-Methyl-2-oxopentanoate. L-Leucine + 2-Oxoglutarate <=> 4-Methyl-2-oxopentanoate + L-Glutamate (R01090, EC 2.6.1.42). Catalysed by branched-chain amino acid aminotransferase: BCAT1.

Compounds on the reference map, across all species
Pyruvate; Acetyl-CoA; 2-Oxobutanoate; L-Leucine; 3-Methyl-2-oxobutanoic acid; L-Valine; L-Threonine; 4-Methyl-2-oxopentanoate; L-Isoleucine; (S)-3-Methyl-2-oxopentanoic acid; 2-Methylmaleate; alpha-Isopropylmalate; (R)-2-Methylmalate; 2-Isopropylmaleate; 3-Hydroxy-3-methyl-2-oxobutanoic acid; (2S)-2-Isopropyl-3-oxosuccinate; (R)-2,3-Dihydroxy-3-methylbutanoate; (2R,3S)-3-Isopropylmalate; (S)-2-Aceto-2-hydroxybutanoate; (R)-2,3-Dihydroxy-3-methylpentanoate; (S)-2-Acetolactate; D-erythro-3-Methylmalate; (R)-3-Hydroxy-3-methyl-2-oxopentanoate

Related pathways
* Glycine, serine and threonine metabolism; Valine, leucine and isoleucine degradation; Pyruvate metabolism
